Secondary metabolism

Organism: Selaginella moellendorffii
Source: Plant Reactome R-SMO-2744344; GO: secondary metabolite biosynthetic process (GO:0044550)

Inferred computationally, by protein orthology, from the curated rice pathway; names of forms and residue numbers follow that pathway's proteins.

Part of: Metabolism and regulation
Sub-pathways:
- Carotenoid biosynthesis
- Coumarin biosynthesis (via 2-coumarate)
- Ent-kaurene biosynthesis
- Flavonoid biosynthesis
- Galactosylcyclitol biosynthesis
- Geranylgeranyldiphosphate biosynthesis II (plastidic)
- Hydroxycinnamic acid serotonin amides biosynthesis
- Kievitone biosynthesis
- Lactucaxanthin biosynthesis
- Leucodelphinidin biosynthesis
- Leucopelargonidin and leucocyanidin biosynthesis
- Linear furanocoumarin biosynthesis
- Lycopene catabolism
- Maackiain biosynthesis
- Medicarpin biosynthesis
- Mevalonate pathway
- Momilactone biosynthesis
- Monoterpene biosynthesis
- Myo-inositol biosynthesis
- Oleoresin monoterpene volatiles biosynthesis
- Phaseic acid biosynthesis
- Phenylpropanoid biosynthesis, initial reactions
- Phenylpropanoid biosynthesis
- Phytic acid biosynthesis
- Phytyl-PP biosynthesis
- Pinobanksin biosynthesis
- Polyisoprenoid biosynthesis
- Resveratrol biosynthesis
- Salicylate biosynthesis
- Secologanin and strictosidine biosynthesis
- Sterol biosynthesis
- Suberin biosynthesis
- UDP-N-acetylgalactosamine biosynthesis
- Wighteone and luteone biosynthesis

Participating genes (sub-pathways included) (175): 4CL1-1, 4CL1-2, C3'H1-2, C4H1-1, C4H1-2, CAD1-1, CCD1A-1, CCD1A-2, CCD1B-2, CCR1-1, CPS1, CYP51G1, CYP707A20, CYP707A43, CYP707B2, CYP780A1, CYP780A5, CYP780A9, CYP97C15, GT31A1-1, GT31A1-2, GT31A3, GT31B2-1, GT31B2-2, GT31B3-1, GT31B3-2, GT47C2-1, GT47C2-2, GT47C3-1, GT47C3-2, LOC9629048, LOC9629212, LOC9629654, LOC9630135, LOC9630409, LOC9631173, LOC9631175, LOC9631187, LOC9631416, LOC9631614, LOC9631616, LOC9631636, LOC9631672, LOC9631762, LOC9631775, LOC9632118, LOC9632487, LOC9632513, LOC9633132, LOC9633848, LOC9634264, LOC9634641, LOC9634656, LOC9634982, LOC9635392, LOC9635719, LOC9635849, LOC9636005, LOC9636006, LOC9636007, LOC9636438, LOC9636603, LOC9636831, LOC9637268, LOC9638034, LOC9638415, LOC9638599, LOC9638618, LOC9638798, LOC9638907, LOC9639812, LOC9639938, LOC9640340, LOC9640595, LOC9640720, LOC9640863, LOC9641570, LOC9641688, LOC9641992, LOC9642185, LOC9642346, LOC9642531, LOC9643802, LOC9644912, LOC9645055, LOC9645110, LOC9645833, LOC9646074, LOC9646312, LOC9646441, LOC9647113, LOC9647496, LOC9647629, LOC9647684, LOC9648673, LOC9648771, LOC9648887, LOC9649024, LOC9649083, LOC9649449, LOC9650073, LOC9650462, LOC9650574, LOC9650889, LOC9651025, LOC9651237, LOC9651698, LOC9652118, LOC9652407, LOC9652863, LOC9652997, LOC9653076, LOC9653077, LOC9653447, LOC9653510, LOC9654272, LOC9655813, LOC9656319, LOC9656970, LOC9657075, LOC9657357, LOC9657472, LOC9657638, LOC9657675, LOC9657878, LOC9657966, LOC9658264, LOC9658267, LOC9658453, LOC9659023, LOC9659150, LOC9659263, LOC9659670, LOC9659679, LOC9660108, LOC9660231, LOC9660334, LOC9660514, LOC9660675, LOC9660725, LOC9660851, LOC9660958, LOC9661276, LOC9661438, LOC9661471, LOC9661539, LOC9661605, LOC9662292, LOC9662494, LOC9662547, LOC9662848, LOC9663077, LOC9663301, PAL2-1, PAL2-2, PAL3-1, PAL3-2a, PAL3-2b, PAL4-1, PAL4-2, SELMODRAFT_108020, SELMODRAFT_230794, SELMODRAFT_230896, SELMODRAFT_231921, SELMODRAFT_232017, SELMODRAFT_234540, SELMODRAFT_236261, SELMODRAFT_426700, SELMODRAFT_428783, SELMODRAFT_448383, SELMODRAFT_453278, SMT2-1, SMT2-2, TYDC4A, Zep1-2